Malonyl-CoA biosynthesis in Sphingomonas jeddahensis

Class: Lipid metabolism. Proteins placed by automatic annotation (unreviewed entries).

Sub-pathway: malonyl-CoA from acetyl-CoA
Step 1 of 1: biotin carboxylase (EC 6.3.4.14). Genes: accC (SPHI_29250, A0A1V2EQF3)
  N(6)-biotinyl-L-lysyl-[protein] + hydrogencarbonate + ATP = N(6)-carboxybiotinyl-L-lysyl-[protein] + ADP + phosphate + H(+) [RHEA:13501]
Step 1 of 1: acetyl-CoA carboxytransferase (EC 2.1.3.15). Genes: accA (SPHI_19780, A0A1V2ESX3), accD (SPHI_03260, A0A1V2EYV4)
  N(6)-carboxybiotinyl-L-lysyl-[protein] + acetyl-CoA = N(6)-biotinyl-L-lysyl-[protein] + malonyl-CoA [RHEA:54728]
